NAD(+) biosynthesis in Saccharomonospora amisosensis

Class: Cofactor biosynthesis. Proteins placed by automatic annotation (unreviewed entries).

Sub-pathway: iminoaspartate from L-aspartate (oxidase route)
Step 1 of 1: L-aspartate oxidase (EC 1.4.3.16). Genes: FHU38_003791 (A0A7X5UT73)
  L-aspartate + O2 = iminosuccinate + H2O2 [RHEA:25876]

Sub-pathway: nicotinate D-ribonucleotide from nicotinate
Step 1 of 1: nicotinate phosphoribosyltransferase (EC 6.3.4.21). Genes: FHU38_001267 (A0A7X5UMT8), FHU38_002305 (A0A7X5UPR9)
  5-phospho-alpha-D-ribose 1-diphosphate + nicotinate + ATP + H2O = nicotinate beta-D-ribonucleotide + ADP + phosphate + diphosphate [RHEA:36163]

Sub-pathway: nicotinate D-ribonucleotide from quinolinate
Step 1 of 1: nicotinate-nucleotide diphosphorylase (carboxylating) (EC 2.4.2.19). Genes: FHU38_003790 (A0A7X5USJ5)
  nicotinate beta-D-ribonucleotide + CO2 + diphosphate = quinolinate + 5-phospho-alpha-D-ribose 1-diphosphate + 2 H(+) [RHEA:12733]

Sub-pathway: deamido-NAD(+) from nicotinate D-ribonucleotide
Step 1 of 1: nicotinate-nucleotide adenylyltransferase (EC 2.7.7.18). Genes: nadD (FHU38_003614, A0A7X5ZSE8)
  nicotinate beta-D-ribonucleotide + ATP + H(+) = deamido-NAD(+) + diphosphate [RHEA:22860]

Sub-pathway: NAD(+) from deamido-NAD(+) (L-Gln route)
Step 1 of 1: NAD(+) synthase (glutamine-hydrolyzing) (EC 6.3.5.1). Genes: nadE (FHU38_004221, A0A7X5UTE0)
  deamido-NAD(+) + L-glutamine + ATP + H2O = L-glutamate + AMP + diphosphate + NAD(+) + H(+) [RHEA:24384]

Not placed at a step:
Other members. Genes: FHU38_003792 (A0A7X5ZS16)
